Phosphonate and phosphinate metabolism - Rouxiella badensis subsp. acadiensis
KEGG pathway rbad00440
Organism: Rouxiella badensis subsp. acadiensis (Prokaryotes > Bacteria > Enterobacteria > Rouxiella)
Derived from the reference map by orthology, which does not show that the pathway is active here.
Class: Metabolism > Metabolism of other amino acids

Natural products containing carbon-phosphorous bonds, so-called C-P compounds, are derivatives of phosphonate and phosphinate with substitution of alkyl group for hydrogen of phosphorus-hydrogen bonds. C-P compounds have been found in many organisms, but only protists and bacteria, mostly Actinobacteria, have biosynthetic capacity. A common reaction in the biosynthetic pathway is C-P bond forming reaction from phosphoenolpyruvate (PEP) to phosphonopyruvate (PnPy) catalyzed by PEP phosphomutase. 2-Aminoethylphosphonate (AEP) is the most abundant C-P compound in the natural world. AEP derivatives include phosphonoprotein, phosphonoglycan, and phosphonolipid. Other known C-P compounds are bioactive substances used in medicine (antibiotics) and agriculture (herbicide) such as fosfomycin, FR-33289, rhizocticin, and bialaphos.

Reactions
* Methylphosphonate => alpha-D-Ribose 1-methylphosphonate 5-triphosphate. ATP + Methylphosphonate <=> alpha-D-Ribose 1-methylphosphonate 5-triphosphate + Adenine (R10185, EC 2.7.8.37). Catalysed by alpha-D-ribose 1-methylphosphonate 5-triphosphate synthase subunit PhnL: phnL (H2866_05675); alpha-D-ribose 1-methylphosphonate 5-triphosphate synthase subunit PhnI: H2866_05660; alpha-D-ribose 1-methylphosphonate 5-triphosphate synthase subunit PhnH: phnH (H2866_05655); alpha-D-ribose 1-methylphosphonate 5-triphosphate synthase subunit PhnG: phnG (H2866_05650).
* alpha-D-Ribose 1-methylphosphonate 5-triphosphate => alpha-D-Ribose 1-methylphosphonate 5-phosphate. alpha-D-Ribose 1-methylphosphonate 5-triphosphate + H2O <=> alpha-D-Ribose 1-methylphosphonate 5-phosphate + Diphosphate (R10186, EC 3.6.1.63). Catalysed by alpha-D-ribose 1-methylphosphonate 5-triphosphate diphosphatase: phnM (H2866_05680).
* alpha-D-Ribose 1-methylphosphonate 5-phosphate => Methane + alpha-D-Ribose 1,2-cyclic phosphate 5-phosphate. alpha-D-Ribose 1-methylphosphonate 5-phosphate + S-Adenosyl-L-methionine + Reduced acceptor <=> alpha-D-Ribose 1,2-cyclic phosphate 5-phosphate + Methane + L-Methionine + 5'-Deoxyadenosine + Acceptor (R10204, EC 4.7.1.1). Catalysed by alpha-D-ribose 1-methylphosphonate 5-phosphate C-P lyase: H2866_05665.

Compounds on the reference map, across all species
Pyruvate; Acetate; Glycine; Formate; Phosphoenolpyruvate; Acetaldehyde; D-Ribose 5-phosphate; D-Ribose 1,5-bisphosphate; Methane; 3-Phosphonopyruvate; Phosphonoacetaldehyde; 2-Aminoethylphosphonate; L-Phosphinothricin; 2-Amino-3-phosphonopropanoate; CMP-2-aminoethylphosphonate; CMP-N-trimethyl-2-aminoethylphosphonate; Diacylglyceryl-2-aminoethylphosphonate; Diacylglyceryl-N-trimethyl-2-aminoethylphosphonate; Lipophosphonoglycan; (2-Amino-1-hydroxyethyl)phosphonate; N-Monomethyl-2-aminoethylphosphonate; N-Dimethyl-2-aminoethylphosphonate; Ceramide 2-aminoethylphosphonate; Phosphonoacetate; Ciliatocholate; 1-Carboxyvinyl carboxyphosphonate; 3-(Hydrohydroxyphosphoryl)pyruvate; 2-Hydroxyethylphosphonate; Hydroxymethylphosphonate; Phosphonoformate; Bialaphos; N-Trimethyl-2-aminoethylphosphonate; Rhizocticin B; 2-Oxo-4-phosphonobutanoate; FR 900098; Formylphosphonate; Rhizocticin A; Phosphonoformyl-CMP; 2-Phosphinomethylmalate; Deamino-alpha-keto-demethylphosphinothricin; N-Acetyldemethylphosphinothricin; N-Acetyldemethylphosphinothricin tripeptide; N-Acetylbialaphos; N-Acetylphosphinothricin; Rhizocticin C; Rhizocticin D; Demethylphosphinothricin; Methylphosphonate; alpha-D-Ribose 1-methylphosphonate 5-triphosphate; alpha-D-Ribose 1-methylphosphonate 5-phosphate; alpha-D-Ribose 1,2-cyclic phosphate 5-phosphate; D-Ribose 2,5-bisphosphate; 3-Phosphinomethylmalate; 2-Acetamidoethylphosphonate; N-Ethylacetamide; (R)-2-(Phosphonomethyl)malate; (1R)-(2-Amino-1-hydroxyethyl)phosphonate

Related pathways
* Glycolysis / Gluconeogenesis; Pentose phosphate pathway; Glycine, serine and threonine metabolism
